A KEGG organism pathway
Organism: Fictibacillus phosphorivorans (Prokaryotes > Bacteria > Bacilli > Fictibacillus)
Genes are placed on KEGG's reference pathway by orthology. The organism may not use every step.

## Reaction sequence 1 (genes listed for only part of it)
Step 1: L-Leucine <=> 4-Methyl-2-oxopentanoate. L-Leucine + 2-Oxoglutarate <=> 4-Methyl-2-oxopentanoate + L-Glutamate (R01090, EC 2.6.1.42). Catalysed by branched-chain amino acid aminotransferase: ABE65_015170.
Step 2: 4-Methyl-2-oxopentanoate + Enzyme N6-(lipoyl)lysine => [Dihydrolipoyllysine-residue (2-methylpropanoyl)transferase] S-(3-methylbutanoyl)dihydrolipoyllysine. 4-Methyl-2-oxopentanoate + Thiamin diphosphate <=> 3-Methyl-1-hydroxybutyl-ThPP + CO2 (R07601, EC 1.2.4.4). Catalysed by 2-oxoisovalerate dehydrogenase E1 component subunit alpha: ABE65_003870, ABE65_013710; 2-oxoisovalerate dehydrogenase E1 component subunit beta: ABE65_003875, ABE65_013705. Then: 3-Methyl-1-hydroxybutyl-ThPP + Enzyme N6-(lipoyl)lysine <=> [Dihydrolipoyllysine-residue (2-methylpropanoyl)transferase] S-(3-methylbutanoyl)dihydrolipoyllysine + Thiamin diphosphate (R07602, EC 1.2.4.4). Catalysed by 2-oxoisovalerate dehydrogenase E1 component subunit alpha: ABE65_003870, ABE65_013710; 2-oxoisovalerate dehydrogenase E1 component subunit beta: ABE65_003875, ABE65_013705.
Step 3: [Dihydrolipoyllysine-residue (2-methylpropanoyl)transferase] S-(3-methylbutanoyl)dihydrolipoyllysine => 3-Methylbutanoyl-CoA + Enzyme N6-(dihydrolipoyl)lysine. 3-Methylbutanoyl-CoA + Enzyme N6-(dihydrolipoyl)lysine <=> CoA + [Dihydrolipoyllysine-residue (2-methylpropanoyl)transferase] S-(3-methylbutanoyl)dihydrolipoyllysine (R04097, EC 2.3.1.168). Catalysed by 2-oxoisovalerate dehydrogenase E2 component (dihydrolipoyl transacylase): ABE65_003880, ABE65_013700.
Step 4: Enzyme N6-(dihydrolipoyl)lysine => Enzyme N6-(lipoyl)lysine. Enzyme N6-(dihydrolipoyl)lysine + NAD+ <=> Enzyme N6-(lipoyl)lysine + NADH + H+ (R07618, EC 1.8.1.4). Catalysed by dihydrolipoyl dehydrogenase: ABE65_003885, ABE65_007845, ABE65_013715.
Step 5: From the product of step 3: 3-Methylbutanoyl-CoA => 3-Methylcrotonyl-CoA. Reaction R04095. No gene is listed for this step.
Step 6: 3-Methylcrotonyl-CoA => 3-Methylglutaconyl-CoA. Reaction R04138. No gene is listed for this step.
Step 7: 3-Methylglutaconyl-CoA <=> (S)-3-Hydroxy-3-methylglutaryl-CoA. Reaction R02085. No gene is listed for this step.
Step 8: (S)-3-Hydroxy-3-methylglutaryl-CoA => Acetoacetate. (S)-3-Hydroxy-3-methylglutaryl-CoA <=> Acetyl-CoA + Acetoacetate (R01360, EC 4.1.3.4). Catalysed by hydroxymethylglutaryl-CoA lyase: ABE65_013530.

## Reaction sequence 2
Step 1: Propanoyl-CoA => (S)-Methylmalonyl-CoA. ATP + Propanoyl-CoA + HCO3- <=> ADP + Orthophosphate + (S)-Methylmalonyl-CoA (R01859, EC 6.4.1.3). Catalysed by propionyl-CoA carboxylase beta subunit: ABE65_013650.
Step 2: (S)-Methylmalonyl-CoA <=> (R)-Methylmalonyl-CoA. (R)-Methylmalonyl-CoA <=> (S)-Methylmalonyl-CoA (R02765, EC 5.1.99.1). Catalysed by methylmalonyl-CoA/ethylmalonyl-CoA epimerase: ABE65_001910.
Step 3: (R)-Methylmalonyl-CoA <=> Succinyl-CoA (R00833, EC 5.4.99.2). Catalysed by methylmalonyl-CoA mutase, N-terminal domain: ABE65_013660; methylmalonyl-CoA mutase, C-terminal domain: ABE65_013655.

## Further reactions
L-Leucine <=> 4-Methyl-2-oxopentanoate. L-Leucine + H2O + NAD+ <=> 4-Methyl-2-oxopentanoate + Ammonia + NADH + H+ (R01088, EC 1.4.1.9). Catalysed by leucine dehydrogenase: ABE65_013725.
3-Methyl-2-oxobutanoic acid + Thiamin diphosphate => 2-Methyl-1-hydroxypropyl-ThPP. 3-Methyl-2-oxobutanoic acid + Thiamin diphosphate <=> 2-Methyl-1-hydroxypropyl-ThPP + CO2 (R07599, EC 1.2.4.4). Catalysed by 2-oxoisovalerate dehydrogenase E1 component subunit alpha: ABE65_003870, ABE65_013710; 2-oxoisovalerate dehydrogenase E1 component subunit beta: ABE65_003875, ABE65_013705.
2-Methyl-1-hydroxypropyl-ThPP + Enzyme N6-(lipoyl)lysine <=> [Dihydrolipoyllysine-residue (2-methylpropanoyl)transferase] S-(2-methylpropanoyl)dihydrolipoyllysine + Thiamin diphosphate (R07600, EC 1.2.4.4). Catalysed by 2-oxoisovalerate dehydrogenase E1 component subunit alpha: ABE65_003870, ABE65_013710; 2-oxoisovalerate dehydrogenase E1 component subunit beta: ABE65_003875, ABE65_013705.
(S)-3-Methyl-2-oxopentanoic acid + Thiamin diphosphate => 2-Methyl-1-hydroxybutyl-ThPP. (S)-3-Methyl-2-oxopentanoic acid + Thiamin diphosphate <=> 2-Methyl-1-hydroxybutyl-ThPP + CO2 (R07603, EC 1.2.4.4). Catalysed by 2-oxoisovalerate dehydrogenase E1 component subunit alpha: ABE65_003870, ABE65_013710; 2-oxoisovalerate dehydrogenase E1 component subunit beta: ABE65_003875, ABE65_013705.
Enzyme N6-(lipoyl)lysine + 2-Methyl-1-hydroxybutyl-ThPP => [Dihydrolipoyllysine-residue (2-methylpropanoyl)transferase] S-(2-methylbutanoyl)dihydrolipoyllysine + Thiamin diphosphate. 2-Methyl-1-hydroxybutyl-ThPP + Enzyme N6-(lipoyl)lysine <=> [Dihydrolipoyllysine-residue (2-methylpropanoyl)transferase] S-(2-methylbutanoyl)dihydrolipoyllysine + Thiamin diphosphate (R07604, EC 1.2.4.4). Catalysed by 2-oxoisovalerate dehydrogenase E1 component subunit alpha: ABE65_003870, ABE65_013710; 2-oxoisovalerate dehydrogenase E1 component subunit beta: ABE65_003875, ABE65_013705.
[Dihydrolipoyllysine-residue (2-methylpropanoyl)transferase] S-(2-methylbutanoyl)dihydrolipoyllysine => (S)-2-Methylbutanoyl-CoA + Enzyme N6-(dihydrolipoyl)lysine. (S)-2-Methylbutanoyl-CoA + Enzyme N6-(dihydrolipoyl)lysine <=> CoA + [Dihydrolipoyllysine-residue (2-methylpropanoyl)transferase] S-(2-methylbutanoyl)dihydrolipoyllysine (R03174, EC 2.3.1.168). Catalysed by 2-oxoisovalerate dehydrogenase E2 component (dihydrolipoyl transacylase): ABE65_003880, ABE65_013700.
(S)-2-Methylbutanoyl-CoA => 2-Methylbut-2-enoyl-CoA. (S)-2-Methylbutanoyl-CoA + Acceptor <=> 2-Methylbut-2-enoyl-CoA + Reduced acceptor (R03172, EC 1.3.8.1). Catalysed by butyryl-CoA dehydrogenase: ABE65_020280.
2-Methylbut-2-enoyl-CoA => (2S,3S)-3-Hydroxy-2-methylbutanoyl-CoA. (2S,3S)-3-Hydroxy-2-methylbutanoyl-CoA <=> 2-Methylbut-2-enoyl-CoA + H2O (R04204, EC 4.2.1.17). Catalysed by enoyl-CoA hydratase: ABE65_003795.
2-Methylacetoacetyl-CoA => Propanoyl-CoA + Acetyl-CoA. Propanoyl-CoA + Acetyl-CoA <=> CoA + 2-Methylacetoacetyl-CoA (R00927, EC 2.3.1.16). Catalysed by acetyl-CoA acyltransferase: ABE65_016810.
Acetyl-CoA <=> Acetoacetyl-CoA. 2 Acetyl-CoA <=> CoA + Acetoacetyl-CoA (R00238, EC 2.3.1.16, 2.3.1.9). Catalysed by acetyl-CoA C-acetyltransferase: ABE65_013525, ABE65_020295; acetyl-CoA acyltransferase: ABE65_016810.
[Dihydrolipoyllysine-residue (2-methylpropanoyl)transferase] S-(2-methylpropanoyl)dihydrolipoyllysine => 2-Methylpropanoyl-CoA + Enzyme N6-(dihydrolipoyl)lysine. 2-Methylpropanoyl-CoA + Enzyme N6-(dihydrolipoyl)lysine <=> CoA + [Dihydrolipoyllysine-residue (2-methylpropanoyl)transferase] S-(2-methylpropanoyl)dihydrolipoyllysine (R02662, EC 2.3.1.168). Catalysed by 2-oxoisovalerate dehydrogenase E2 component (dihydrolipoyl transacylase): ABE65_003880, ABE65_013700.
2-Methylpropanoyl-CoA => 2-Methylprop-2-enoyl-CoA. 2-Methylpropanoyl-CoA + Acceptor <=> 2-Methylprop-2-enoyl-CoA + Reduced acceptor (R02661, EC 1.3.8.1). Catalysed by butyryl-CoA dehydrogenase: ABE65_020280.
2-Methylprop-2-enoyl-CoA => (S)-3-Hydroxyisobutyryl-CoA. 2-Methylprop-2-enoyl-CoA + H2O <=> (S)-3-Hydroxyisobutyryl-CoA (R04224, EC 4.2.1.17). Catalysed by enoyl-CoA hydratase: ABE65_003795.
(S)-Methylmalonate semialdehyde => Methylmalonate. (S)-Methylmalonate semialdehyde + NAD+ + H2O <=> Methylmalonate + NADH + H+ (R03869, EC 1.2.1.3). Catalysed by aldehyde dehydrogenase (NAD+): ABE65_003495, ABE65_003805, ABE65_009985.
3-Methylcrotonyl-CoA <=> 3-Hydroxyisovaleryl-CoA. 3-Hydroxyisovaleryl-CoA <=> 3-Methylcrotonyl-CoA + H2O (R04137, EC 4.2.1.17). Catalysed by enoyl-CoA hydratase: ABE65_003795.
Acetoacetate <=> Acetoacetyl-CoA. Succinyl-CoA + Acetoacetate <=> Succinate + Acetoacetyl-CoA (R00410, EC 2.8.3.5). Catalysed by 3-oxoacid CoA-transferase subunit A: ABE65_013520; 3-oxoacid CoA-transferase subunit B: ABE65_013515.
L-Valine <=> 3-Methyl-2-oxobutanoic acid. L-Valine + 2-Oxoglutarate <=> 3-Methyl-2-oxobutanoic acid + L-Glutamate (R01214, EC 2.6.1.42). Catalysed by branched-chain amino acid aminotransferase: ABE65_015170.
L-Valine <=> 3-Methyl-2-oxobutanoic acid. L-Valine + H2O + NAD+ <=> 3-Methyl-2-oxobutanoic acid + Ammonia + NADH + H+ (R01434, EC 1.4.1.9). Catalysed by leucine dehydrogenase: ABE65_013725.
L-Isoleucine => (S)-3-Methyl-2-oxopentanoic acid. L-Isoleucine + H2O + Oxygen <=> (S)-3-Methyl-2-oxopentanoic acid + Ammonia + Hydrogen peroxide (R02197, EC 1.4.3.2). Catalysed by L-amino-acid oxidase: ABE65_003315.
L-Isoleucine <=> (S)-3-Methyl-2-oxopentanoic acid. L-Isoleucine + 2-Oxoglutarate <=> (S)-3-Methyl-2-oxopentanoic acid + L-Glutamate (R02199, EC 2.6.1.42). Catalysed by branched-chain amino acid aminotransferase: ABE65_015170.
L-3-Aminoisobutanoate <=> (S)-Methylmalonate semialdehyde. L-3-Aminoisobutanoate + 2-Oxoglutarate <=> (S)-Methylmalonate semialdehyde + L-Glutamate (R04188, EC 2.6.1.22). Catalysed by 4-aminobutyrate aminotransferase / (S)-3-amino-2-methylpropionate transaminase / 5-aminovalerate transaminase: ABE65_009410.

This pathway is Valine, leucine and isoleucine degradation - Fictibacillus phosphorivorans.
KEGG pathway fpn00280
Class: Metabolism > Amino acid metabolism
